Organism: Lolium perenne
Source: MapMan bin assignment (PLAZA 5.0)

Genes assigned to this bin (2):
- V3.Lp_chr1_0G10040
- V3.Lp_chr4_0G29134

MapMan bin: Protein homeostasis > ubiquitin-proteasome system > ubiquitin-fold protein deconjugation > RUB deconjugation > COP9 signalosome complex > component CSN1
Identifier: 19.2.3.3.1.1
Parent bin: Protein homeostasis > ubiquitin-proteasome system > ubiquitin-fold protein deconjugation > RUB deconjugation > COP9 signalosome complex
